Organism: Magnolia biondii
Source: MapMan bin assignment (PLAZA 5.0)

Genes assigned to this bin (3):
- MBI05_g02442_MAGBIO
- MBI11_g42353_MAGBIO
- MBI05_g39688_MAGBIO

MapMan bin: Chromatin organisation > post-translational histone modification > histone lysine methylation > AOD group histone demethylase activities > lysine-specific demethylase (LDL/KDM1)
Identifier: 12.3.3.7.1
Parent bin: Chromatin organisation > post-translational histone modification > histone lysine methylation > AOD group histone demethylase activities
